Mismatch repair - Ostrinia nubilalis (European corn borer)
KEGG pathway onu03430
Organism: Ostrinia nubilalis (European corn borer) (Eukaryotes > Animals > Insects > Lepidoptera)
Derived from the reference map by orthology, which does not show that the pathway is active here.
Class: Genetic Information Processing > Replication and repair

## Genes
mtSSB (135073183): single-stranded DNA-binding protein, mitochondrial [K03111]
Pms2 (135077467): mismatch repair endonuclease PMS2 [K10858]
Mlh1 (135083929): DNA mismatch repair protein Mlh1 [K08734]
Msh6 (135081882): probable DNA mismatch repair protein Msh6 [K08737]
spel1 (135076206): DNA mismatch repair protein Msh2 isoform X1 [K08735]
Gnf1 (135084785): replication factor C subunit 1 [K10754]
RfC4 (135081004): replication factor C subunit 2 [K10755]
135083978: replication factor C subunit 4 isoform X1 [K10755]
RfC3 (135075199): replication factor C subunit 5 [K10756]
RfC38 (135076122): replication factor C subunit 3 [K10756]
Pcna (135088493): proliferating cell nuclear antigen [K04802]
tos (135077122): exonuclease 1 [K10746; EC 3.1.-.-]
RpA-70 (135075783): replication protein A 70 kDa DNA-binding subunit [K07466]
RPA2 (135075114): replication protein A 32 kDa subunit [K10739]
PolD1 (135071770): DNA polymerase delta catalytic subunit [K02327; EC 2.7.7.7]
PolD2 (135077498): DNA polymerase delta subunit 2 [K02328]
PolD3 (135076681): DNA polymerase delta subunit 3 [K03504]
DNAlig1 (135082640): DNA ligase 1 [K10747; EC 6.5.1.1, 6.5.1.6, 6.5.1.7]
